Glycolate biosynthesis in Noviherbaspirillum galbum

Class: Organic acid metabolism. Proteins placed by automatic annotation (unreviewed entries).

Sub-pathway: glycolate from 2-phosphoglycolate
Step 1 of 1: phosphoglycolate phosphatase (EC 3.1.3.18). Genes: G3574_09095 (A0A6B3SK45)
  2-phosphoglycolate + H2O = glycolate + phosphate [RHEA:14369]
